AMP biosynthesis via salvage pathway in Photorhabdus cinerea

Class: Purine metabolism. Proteins placed by automatic annotation (unreviewed entries).

Sub-pathway: AMP from ADP
Step 1 of 1: adenylate kinase (EC 2.7.4.3). Genes: adk (C5469_10590, A0A7X5TH78)
  AMP + ATP = 2 ADP [RHEA:12973]

Sub-pathway: AMP from adenine
Step 1 of 1: adenine phosphoribosyltransferase (EC 2.4.2.7). Genes: apt (C5469_10615, A0A7X5QE05)
  AMP + diphosphate = 5-phospho-alpha-D-ribose 1-diphosphate + adenine [RHEA:16609]
